# Degradation of flavonoids - Bacillus glycinifermentans
KEGG pathway bgy00946
Organism: Bacillus glycinifermentans (Prokaryotes > Bacteria > Bacilli > Bacillus)
Projected from a reference pathway through KEGG orthologs, so not all of it need apply to this organism.
Class: Metabolism > Biosynthesis of other secondary metabolites

Flavonoids are polyphenolic compounds with the C6-C3-C6 skeleton structure. Natural flavonoids, including their O-glycoside and C-glycoside forms, are synthesized as plant secondary metabolites and thus ubiquitously found in foods of plant origin. Because of the potential health benefits of dietary flavonoids, there has been much interest in characterizing the involvement of gut microbiome and identifying key metabolites and their interactions. For example, equol metabolized from soy products is known to have estrogenic activity.

[Reactions]
* Daidzin => Daidzein. Daidzin + H2O <=> Daidzein + beta-D-Glucose (R13051, EC 3.2.1.21). Catalysed by beta-glucosidase: BGLY_3080, BGLY_3081, BGLY_3934.
* Genistin => Genistein. Genistin + H2O <=> Genistein + beta-D-Glucose (R13052, EC 3.2.1.21). Catalysed by beta-glucosidase: BGLY_3080, BGLY_3081, BGLY_3934.
* Rutin => Isoquercitrin. Rutin + H2O <=> Isoquercitrin + beta-L-Rhamnose (R13063, EC 3.2.1.40). Catalysed by alpha-L-rhamnosidase: BGLY_3078.
* Isoquercitrin => Quercetin. Isoquercitrin + H2O <=> Quercetin + beta-D-Glucose (R13065, EC 3.2.1.21). Catalysed by beta-glucosidase: BGLY_3080, BGLY_3081, BGLY_3934.
* Naringin => Naringenin 7-O-beta-D-glucoside. Naringin + H2O <=> Naringenin 7-O-beta-D-glucoside + beta-L-Rhamnose (R13064, EC 3.2.1.40). Catalysed by alpha-L-rhamnosidase: BGLY_3078.
* Naringenin 7-O-beta-D-glucoside => Naringenin. Naringenin 7-O-beta-D-glucoside + H2O <=> Naringenin + beta-D-Glucose (R13081, EC 3.2.1.21). Catalysed by beta-glucosidase: BGLY_3080, BGLY_3081, BGLY_3934.

[Compounds on the reference map, across all species]
Oxaloacetate; Quercetin; Naringenin; 4-Hydroxyphenylacetate; Phloretin; Dihydrokaempferol; 3,4-Dihydroxyphenylacetate; Apigenin; Luteolin; Taxifolin; Phloretate; Phloroglucinol; Isoquercitrin; Rutin; Eriodictyol; Kaempferol; Genistein; Naringenin 7-O-beta-D-glucoside; Genistin; Naringin; Daidzein; Daidzin; 3,4-Dihydroxyphenylpropanoate; Puerarin; 4-Hydroxycinnamoylmethane; Equol; Dihydrogenistein; Alphitonin; Maesopsin; (R)-Dihydrodaidzein; (S)-Dihydrodaidzein; (3S,4R)-Tetrahydrodaidzein; O-Desmethylangolensin; 6'-Hydroxy-O-desmethylangolensin; 3-Hydroxyphloretin; 5,7,8-Trihydroxy-2-(4-hydroxyphenyl)-2,3-dihydro-4H-chromen-4-one; (2E,4E)-2,4-Dihydroxy-4-[6-(4-hydroxyphenyl)-2,4-dioxodihydro-2H-pyran-3(4H)-ylidene]but-2-enoate; 5-(4-Hydroxyphenyl)-3-oxovalero-delta-lactone; 5-Hydroxy-5-(4-hydroxyphenyl)-3-oxopentanoate; 4-Hydroxy-4-(4-hydroxyphenyl)-butan-2-one

[Related pathways]
* Citrate cycle (TCA cycle)
